1931275.8 (emmamglass/ProbioticsAndWomensHealth): Valine, leucine and isoleucine degradation
Organism: Neisseria dumasiana
13 reactions and 7 genes.
The model file names no subsystems; reactions are grouped by the subsystem or pathway that their identifiers have in BiGG, VMH, KEGG or MetaCyc, so a group may be only a fragment of its pathway.
The model names genes by KEGG entries, such as nzo:SAMEA4504057_1557. These are probably homologs, not this organism's own genes.

- 3-Oxo-2-methylpropanoate + H2O + NAD <=> Methylmalonate + NADH + 2 H+ in the cytosol. (S)-Methylmalonate semialdehyde:NAD+ oxidoreductase (EC 1.2.1.3), encoded by nzo:SAMEA4504057_1557 or nci:NCTC10296_00768.
- Methacrylyl-CoA + H2O <=> (S)-3-Hydroxyisobutyryl-CoA in the cytosol. (S)-3-Hydroxyisobutyryl-CoA hydro-lyase (EC 4.2.1.17), encoded by dex:HWD60_13890.
- 2-methyl-3-hydroxy-butyryl-CoA <=> Tiglyl-CoA + H2O in the cytosol. Unsaturated Acyl-Coa Hydratase (EC 4.2.1.17), encoded by dex:HWD60_13890.
- L-Valine + 2-Oxoglutarate <=> L-Glutamate + 3-Methyl-2-oxobutanoate in the cytosol. Valine Transaminase (EC 2.6.1.42, 2.6.1.6), encoded by nzo:SAMEA4504057_1179.
- L-Isoleucine + 2-Oxoglutarate <=> 3MOP + L-Glutamate in the cytosol. Isoleucine Transaminase (EC 2.6.1.42), encoded by nzo:SAMEA4504057_1179.
- L-Leucine + 2-Oxoglutarate <=> 4MOP + L-Glutamate in the cytosol. BRANCHED-CHAINAMINOTRANSFERLEU-RXN (EC 2.6.1.42, 2.6.1.6, 2.6.1.67), encoded by nzo:SAMEA4504057_1179.
- TPP + H+ + 4MOP <=> 3-Methyl-1-hydroxybutyl-TPP + CO2 in the cytosol. 3-methyl-2-oxobutanoate dehydrogenase, 4-Methyl-2-oxopentanoate transforming (EC 1.2.4.4), encoded by sta:STHERM_c19760.
- TPP + H+ + 3MOP <=> 2-Methyl-1-hydroxybutyl-TPP + CO2 in the cytosol. 3-methyl-2-oxobutanoate dehydrogenase, 3-Methyl-2-oxopentanoate transforming (EC 1.2.4.4), encoded by sta:STHERM_c19760.
- TPP + H+ + 3-Methyl-2-oxobutanoate <=> CO2 + 2-Methyl-1-hydroxypropyl-TPP in the cytosol. 3-methyl-2-oxobutanoate dehydrogenase (EC 1.2.4.4), encoded by sta:STHERM_c19760.
- 2-Methyl-1-hydroxypropyl-TPP + Lipoamide <=> TPP + S-(2-Methylpropionyl)-dihydrolipoamide in the cytosol. 3-methyl-2-oxobutanoate dehydrogenase, 2-Methyl-1-hydroxypropyl-ThPP transforming (EC 1.2.4.4), encoded by sta:STHERM_c19760.
- 2-Methylacetoacetyl-CoA + CoA <=> Propionyl-CoA + Acetyl-CoA in the cytosol. Acetyl-Coa C-Acyltransferase (EC 2.3.1.16, 2.3.1.9), encoded by nci:NCTC10296_00757.
- Isovaleryl-CoA + FAD <=> FADH2 + Dimethylacryloyl-CoA in the cytosol. Isovaleryl-Coa Dehydrogenase (EC 1.3.8.4, 1.3.99.10, 1.3.99.3), encoded by sphz:E3D81_05400.
- Dimethylacryloyl-CoA + H2O <=> 3-Hydroxyisovaleryl-CoA in the cytosol. Enoyl-Coa Hydratase, 3-Hydroxyisovaleryl-Coa Forming (EC 4.2.1.17), encoded by dex:HWD60_13890.